L-serine biosynthesis in Tetrabaena socialis

Class: Amino-acid biosynthesis. Proteins placed by automatic annotation (unreviewed entries).

Sub-pathway: L-serine from 3-phospho-D-glycerate
Step 2 of 3: phosphoserine transaminase (EC 2.6.1.52). Genes: TSOC_002155 (A0A2J8AEX7)
  O-phospho-L-serine + 2-oxoglutarate = 3-phosphooxypyruvate + L-glutamate [RHEA:14329]
  4-(phosphooxy)-L-threonine + 2-oxoglutarate = (R)-3-hydroxy-2-oxo-4-phosphooxybutanoate + L-glutamate [RHEA:16573]

Not placed at a step:
Other members. Genes: TSOC_007889 (A0A2J7ZZY4)
